# Other glycan degradation - Pongo pygmaeus (Bornean orangutan)
KEGG pathway ppyg00511
Organism: Pongo pygmaeus (Bornean orangutan) (Eukaryotes > Animals > Mammals > Primates)
Genes are placed on KEGG's reference pathway by orthology. The organism may not use every step.
Class: Metabolism > Glycan biosynthesis and metabolism

Genes:
NEU1 (129038858): (RefSeq) sialidase-1 isoform X2 [K01186; EC 3.2.1.18]
MAN2C1 (129013609): (RefSeq) alpha-mannosidase 2C1 isoform X1 [K01191; EC 3.2.1.24]
MANBA (129035271): (RefSeq) beta-mannosidase [K01192; EC 3.2.1.25]
GBA1 (129018061): (RefSeq) lysosomal acid glucosylceramidase isoform X2 [K01201; EC 3.2.1.45]
FUCA1 (129012911): (RefSeq) tissue alpha-L-fucosidase [K01206; EC 3.2.1.51]
FUCA2 (129037986): (RefSeq) plasma alpha-L-fucosidase [K01206; EC 3.2.1.51]
ENGASE (129017700): (RefSeq) cytosolic endo-beta-N-acetylglucosaminidase isoform X1 [K01227; EC 3.2.1.96]
AGA (129035253): (RefSeq) N(4)-(beta-N-acetylglucosaminyl)-L-asparaginase isoform X1 [K01444; EC 3.5.1.26]
GLB1 (129034208): (RefSeq) beta-galactosidase isoform X1 [K12309; EC 3.2.1.23]
MAN2B1 (129020162): (RefSeq) lysosomal alpha-mannosidase isoform X1 [K12311; EC 3.2.1.24]
MAN2B2 (129034912): (RefSeq) epididymis-specific alpha-mannosidase isoform X2 [K12312; EC 3.2.1.24]
NEU3 (129009070): (RefSeq) sialidase-3 isoform X1 [K12357; EC 3.2.1.18]
NEU2 (129031358): (RefSeq) sialidase-2 [K12357; EC 3.2.1.18]
NEU4 (129031957): (RefSeq) sialidase-4 [K12357; EC 3.2.1.18]
HEXA (129014283): (RefSeq) beta-hexosaminidase subunit alpha isoform X1 [K12373; EC 3.2.1.52]
HEXB (129036081): (RefSeq) beta-hexosaminidase subunit beta [K12373; EC 3.2.1.52]
HEXD (129016683): (RefSeq) hexosaminidase D isoform X4 [K14459; EC 3.2.1.52]
GBA2 (129044232): (RefSeq) non-lysosomal glucosylceramidase isoform X1 [K17108; EC 3.2.1.45]
